16bestgem Dictyota dichotoma MALE: C4 photosynthetic carbon assimilation cycle, NAD-ME type
Organism: Dictyota dichotoma
9 reactions and 35 genes.

reaction | equation | compartment | EC | gene rule | PMID
1.1.1.39-RXN: (S)-Malate:NADP+ oxidoreductase(oxaloacetate-decarboxylating) | (S)-malate + NAD+ -> NADH + pyruvate + CO2 | cytosol | - | (D_dichotoma_M_contig318_10969_1) or (D_dichotoma_M_contig692_17804_1) or (D_dichotoma_M_contig34_11572_1) or (D_dichotoma_M_contig117_1398_1) | -
ALANINE-AMINOTRANSFERASE-RXN: L-Alanine:2-oxoglutarate aminotransferase | 2-oxoglutarate + L-alanine <-> L-glutamate + pyruvate | cytosol | - | (D_dichotoma_M_contig533_15881_1 and D_dichotoma_M_contig135_2641_1) or (D_dichotoma_M_contig533_15881_1) or (D_dichotoma_M_contig135_2641_1) or (D_dichotoma_M_contig3660_12291_1 and D_dichotoma_M_contig1754_5059_1) | -
ASPAMINOTRANS-RXN: L-Aspartate:2-oxoglutarate aminotransferase | L-aspartate + 2-oxoglutarate <-> oxaloacetate + L-glutamate | cytosol | - | (D_dichotoma_M_contig983_20480_1) or (D_dichotoma_M_contig3834_12714_1) or (D_dichotoma_M_contig202_6418_1) or (D_dichotoma_M_contig711_18018_1) or (D_dichotoma_M_contig2407_8239_1) or (D_dichotoma_M_contig76_18429_1) | -
RXN-13697: L-Aspartate:2-oxoglutarate aminotransferase | 2-oxoglutarate + L-aspartate <-> oxaloacetate + L-glutamate | cytosol | - | (D_dichotoma_M_contig3834_12714_1) or (D_dichotoma_M_contig983_20480_1) or (D_dichotoma_M_contig76_18429_1) or (D_dichotoma_M_contig2407_8239_1) or (D_dichotoma_M_contig711_18018_1) | -
RXN-13698: L-Alanine:2-oxoglutarate aminotransferase | 2-oxoglutarate + L-alanine <-> L-glutamate + pyruvate | cytosol | - | (D_dichotoma_M_contig135_2641_1) or (D_dichotoma_M_contig533_15881_1) or (D_dichotoma_M_contig533_15881_1 and D_dichotoma_M_contig135_2641_1) or (D_dichotoma_M_contig3660_12291_1 and D_dichotoma_M_contig1754_5059_1) | -
PYRUVATEORTHOPHOSPHATE-DIKINASE-RXN: ATP:pyruvate,orthophosphate phosphotransferase | pyruvate + phosphate + ATP <-> H+ + phosphoenolpyruvate + AMP + diphosphate | cytosol | - | D_dichotoma_M_contig1522_3721_1 | -
PEPCARBOX-RXN: PEP carboxylase | phosphoenolpyruvate + hydrogencarbonate -> phosphate + oxaloacetate | cytosol | - | (D_dichotoma_M_contig1410_3048_1) or (D_dichotoma_M_contig763_18481_1) | -
MALATE-DEH-RXN: (S)-malate:NAD+ oxidoreductase | (S)-malate + NAD+ <-> oxaloacetate + NADH + H+ | cytosol | - | (D_dichotoma_M_contig1457_3339_1) or (D_dichotoma_M_contig1599_4152_1) or (D_dichotoma_M_contig1459_3349_1) or (D_dichotoma_M_contig89_19663_1) or (D_dichotoma_M_contig7_17864_1) or (D_dichotoma_M_contig1599_4152_1 and D_dichotoma_M_contig89_19663_1) or (D_dichotoma_M_contig386_12782_1) | -
RXN0-5224: Carbonic acid hydro-lyase | hydrogencarbonate + H+ <-> CO2 + H2O | cytosol | - | (D_dichotoma_M_contig2437_8355_1) or (D_dichotoma_M_contig14_2962_1 and D_dichotoma_M_contig2472_8486_1 and D_dichotoma_M_contig3194_11015_1 and D_dichotoma_M_contig2472_8487_1 and D_dichotoma_M_contig3194_11014_1 and D_dichotoma_M_contig559_16304_1 and D_dichotoma_M_contig754_18390_1) or (D_dichotoma_M_contig138_2807_1 and D_dichotoma_M_contig501_15328_1) or (D_dichotoma_M_contig14_2962_1 and D_dichotoma_M_contig2472_8486_1 and D_dichotoma_M_contig3194_11015_1 and D_dichotoma_M_contig2472_8487_1 and D_dichotoma_M_contig3194_11014_1 and D_dichotoma_M_contig754_18390_1) or (D_dichotoma_M_contig501_15328_1) or (D_dichotoma_M_contig559_16304_1) or (D_dichotoma_M_contig2301_7790_1) or (D_dichotoma_M_contig138_2807_1) or (D_dichotoma_M_contig767_18521_1) | -

Genes: D_dichotoma_M_contig318_10969_1, D_dichotoma_M_contig692_17804_1, D_dichotoma_M_contig34_11572_1, D_dichotoma_M_contig117_1398_1, D_dichotoma_M_contig533_15881_1, D_dichotoma_M_contig135_2641_1, D_dichotoma_M_contig3660_12291_1, D_dichotoma_M_contig1754_5059_1, D_dichotoma_M_contig983_20480_1, D_dichotoma_M_contig3834_12714_1, D_dichotoma_M_contig202_6418_1, D_dichotoma_M_contig711_18018_1, D_dichotoma_M_contig2407_8239_1, D_dichotoma_M_contig76_18429_1, D_dichotoma_M_contig1457_3339_1, D_dichotoma_M_contig1599_4152_1, D_dichotoma_M_contig1459_3349_1, D_dichotoma_M_contig89_19663_1, D_dichotoma_M_contig7_17864_1, D_dichotoma_M_contig386_12782_1, D_dichotoma_M_contig1410_3048_1, D_dichotoma_M_contig763_18481_1, D_dichotoma_M_contig1522_3721_1, D_dichotoma_M_contig2437_8355_1, D_dichotoma_M_contig14_2962_1, D_dichotoma_M_contig2472_8486_1, D_dichotoma_M_contig3194_11015_1, D_dichotoma_M_contig2472_8487_1, D_dichotoma_M_contig3194_11014_1, D_dichotoma_M_contig559_16304_1, D_dichotoma_M_contig754_18390_1, D_dichotoma_M_contig138_2807_1, D_dichotoma_M_contig501_15328_1, D_dichotoma_M_contig2301_7790_1, D_dichotoma_M_contig767_18521_1